Organism: Punica granatum. Proteins placed by automatic annotation (unreviewed entries).

Member: chlorophyllase (EC 3.1.1.14). Genes: CDL15_Pgr025650 (A0A218WC73), LOC116195097 (A0A6P8C8G4)
  a chlorophyll + H2O = a chlorophyllide + phytol + H(+) [RHEA:19605]
Other members. Genes: CRG98_030663 (A0A2I0IZ36), LOC116193553 (A0A6P8CAP8)

Pathway: chlorophyll degradation (porphyrin-containing compound metabolism) in Punica granatum.
